A KEGG organism pathway
Organism: Campylobacter geochelonis (Prokaryotes > Bacteria > Campylobacterota > Campylobacter)
Genes are placed on KEGG's reference pathway by orthology. The organism may not use every step.

Reaction sequence 1
Step 1: IMP => Xanthosine 5'-phosphate. IMP + NAD+ + H2O <=> Xanthosine 5'-phosphate + NADH + H+ (R01130, EC 1.1.1.205). Catalysed by IMP dehydrogenase: guaB (CGEO_0527).
Step 2: Xanthosine 5'-phosphate => GMP. ATP + Xanthosine 5'-phosphate + Ammonia <=> AMP + Diphosphate + GMP (R01230, EC 6.3.5.2). Catalysed by GMP synthase (glutamine-hydrolysing): guaA (CGEO_0569). Alternatively: ATP + Xanthosine 5'-phosphate + L-Glutamine + H2O <=> AMP + Diphosphate + GMP + L-Glutamate (R01231, EC 6.3.5.2). Catalysed by GMP synthase (glutamine-hydrolysing): guaA.
Step 3: GMP <=> GDP. ATP + GMP <=> ADP + GDP (R00332, EC 2.7.4.8). Catalysed by guanylate kinase: gmk (CGEO_0473).
Step 4: GDP <=> GTP. ATP + GDP <=> ADP + GTP (R00330, EC 2.7.4.6). Catalysed by nucleoside-diphosphate kinase: ndk (CGEO_0308).

Reaction sequence 2
Step 1: IMP => N6-(1,2-Dicarboxyethyl)-AMP. GTP + IMP + L-Aspartate <=> GDP + Orthophosphate + N6-(1,2-Dicarboxyethyl)-AMP (R01135, EC 6.3.4.4). Catalysed by adenylosuccinate synthase: purA (CGEO_1716).
Step 2: N6-(1,2-Dicarboxyethyl)-AMP => AMP. N6-(1,2-Dicarboxyethyl)-AMP <=> Fumarate + AMP (R01083, EC 4.3.2.2). Catalysed by adenylosuccinate lyase: purB (CGEO_0104).
Step 3: AMP <=> ADP. ATP + AMP <=> 2 ADP (R00127, EC 2.7.4.3). Catalysed by adenylate kinase: adk (CGEO_1393).
Step 4: ADP <=> ATP. ATP + NDP <=> ADP + Nucleoside triphosphate (R00331, EC 2.7.4.6). Catalysed by nucleoside-diphosphate kinase: ndk.

Reaction sequence 3
Step 1: ADP => dADP. dADP + Thioredoxin disulfide + H2O <=> Thioredoxin + ADP (R02017, EC 1.17.4.1). Catalysed by ribonucleoside-diphosphate reductase alpha chain: nrdA (CGEO_0103); ribonucleoside-diphosphate reductase beta chain: nrdB (CGEO_0088).
Step 2: dADP <=> dATP. ATP + dADP <=> ADP + dATP (R01137, EC 2.7.4.6). Catalysed by nucleoside-diphosphate kinase: ndk.
Step 3: New starting compound: GDP => dGDP. dGDP + Thioredoxin disulfide + H2O <=> GDP + Thioredoxin (R02019, EC 1.17.4.1). Catalysed by ribonucleoside-diphosphate reductase alpha chain: nrdA; ribonucleoside-diphosphate reductase beta chain: nrdB.
Step 4: dGDP <=> dGTP. ATP + dGDP <=> ADP + dGTP (R01857, EC 2.7.4.6). Catalysed by nucleoside-diphosphate kinase: ndk.
Step 5: New starting compound: CDP => dCDP. dCDP + Thioredoxin disulfide + H2O <=> Thioredoxin + CDP (R02024, EC 1.17.4.1). Catalysed by ribonucleoside-diphosphate reductase alpha chain: nrdA; ribonucleoside-diphosphate reductase beta chain: nrdB.
Step 6: dCDP => dCTP. ATP + dCDP <=> ADP + dCTP (R02326, EC 2.7.4.6). Catalysed by nucleoside-diphosphate kinase: ndk.
Step 7: New starting compound: UDP => dUDP. dUDP + Thioredoxin disulfide + H2O <=> Thioredoxin + UDP (R02018, EC 1.17.4.1). Catalysed by ribonucleoside-diphosphate reductase alpha chain: nrdA; ribonucleoside-diphosphate reductase beta chain: nrdB.
Step 8: dUDP => dUTP. ATP + dUDP <=> ADP + dUTP (R02331, EC 2.7.4.6). Catalysed by nucleoside-diphosphate kinase: ndk.

Reaction sequence 4 (genes listed for only part of it)
Step 1: 5-Phospho-alpha-D-ribose 1-diphosphate + L-Glutamine => 5-Phosphoribosylamine. 5-Phosphoribosylamine + Diphosphate + L-Glutamate <=> L-Glutamine + 5-Phospho-alpha-D-ribose 1-diphosphate + H2O (R01072, EC 2.4.2.14). Catalysed by amidophosphoribosyltransferase: purF (CGEO_0241).
Step 2: 5-Phosphoribosylamine => 5'-Phosphoribosylglycinamide. ATP + 5-Phosphoribosylamine + Glycine <=> ADP + Orthophosphate + 5'-Phosphoribosylglycinamide (R04144, EC 6.3.4.13). Catalysed by phosphoribosylamine---glycine ligase: purD (CGEO_0571).
Step 3: 5'-Phosphoribosylglycinamide => 5'-Phosphoribosyl-N-formylglycinamide. 10-Formyltetrahydrofolate + 5'-Phosphoribosylglycinamide <=> Tetrahydrofolate + 5'-Phosphoribosyl-N-formylglycinamide (R04325, EC 2.1.2.2). Catalysed by phosphoribosylglycinamide formyltransferase 1: purN (CGEO_0182).
Step 4: 5'-Phosphoribosyl-N-formylglycinamide => 2-(Formamido)-N1-(5'-phosphoribosyl)acetamidine. ATP + 5'-Phosphoribosyl-N-formylglycinamide + L-Glutamine + H2O <=> ADP + Orthophosphate + 2-(Formamido)-N1-(5'-phosphoribosyl)acetamidine + L-Glutamate (R04463, EC 6.3.5.3). Catalysed by phosphoribosylformylglycinamidine synthase subunit PurS: purS (CGEO_0950); phosphoribosylformylglycinamidine synthase subunit PurQ / glutaminase: purQ (CGEO_0949); phosphoribosylformylglycinamidine synthase subunit PurL: purL (CGEO_1241).
Step 5: 2-(Formamido)-N1-(5'-phosphoribosyl)acetamidine => Aminoimidazole ribotide. ATP + 2-(Formamido)-N1-(5'-phosphoribosyl)acetamidine <=> ADP + Orthophosphate + Aminoimidazole ribotide (R04208, EC 6.3.3.1). Catalysed by phosphoribosylformylglycinamidine cyclo-ligase: purM (CGEO_0129).
Step 6: Aminoimidazole ribotide => 5-Carboxyamino-1-(5-phospho-D-ribosyl)imidazole. Reaction R07404. No gene is listed for this step.
Step 7: 5-Carboxyamino-1-(5-phospho-D-ribosyl)imidazole <=> 1-(5-Phospho-D-ribosyl)-5-amino-4-imidazolecarboxylate (R07405, EC 5.4.99.18). Catalysed by 5-(carboxyamino)imidazole ribonucleotide mutase: purE2 (CGEO_0601).
Step 8: 1-(5-Phospho-D-ribosyl)-5-amino-4-imidazolecarboxylate <=> 1-(5'-Phosphoribosyl)-5-amino-4-(N-succinocarboxamide)-imidazole. ATP + 1-(5-Phospho-D-ribosyl)-5-amino-4-imidazolecarboxylate + L-Aspartate <=> ADP + Orthophosphate + 1-(5'-Phosphoribosyl)-5-amino-4-(N-succinocarboxamide)-imidazole (R04591, EC 6.3.2.6). Catalysed by phosphoribosylaminoimidazole-succinocarboxamide synthase: purC (CGEO_0951).
Step 9: 1-(5'-Phosphoribosyl)-5-amino-4-(N-succinocarboxamide)-imidazole <=> 1-(5'-Phosphoribosyl)-5-amino-4-imidazolecarboxamide. 1-(5'-Phosphoribosyl)-5-amino-4-(N-succinocarboxamide)-imidazole <=> Fumarate + 1-(5'-Phosphoribosyl)-5-amino-4-imidazolecarboxamide (R04559, EC 4.3.2.2). Catalysed by adenylosuccinate lyase: purB.
Step 10: 1-(5'-Phosphoribosyl)-5-amino-4-imidazolecarboxamide => 1-(5'-Phosphoribosyl)-5-formamido-4-imidazolecarboxamide. 10-Formyltetrahydrofolate + 1-(5'-Phosphoribosyl)-5-amino-4-imidazolecarboxamide <=> Tetrahydrofolate + 1-(5'-Phosphoribosyl)-5-formamido-4-imidazolecarboxamide (R04560, EC 2.1.2.3). Catalysed by phosphoribosylaminoimidazolecarboxamide formyltransferase / IMP cyclohydrolase: purH (CGEO_1237).
Step 11: 1-(5'-Phosphoribosyl)-5-formamido-4-imidazolecarboxamide <=> IMP. IMP + H2O <=> 1-(5'-Phosphoribosyl)-5-formamido-4-imidazolecarboxamide (R01127, EC 3.5.4.10). Catalysed by phosphoribosylaminoimidazolecarboxamide formyltransferase / IMP cyclohydrolase: purH.

Reaction sequence 5 (genes listed for only part of it)
Step 1: AMP => IMP. Reaction R00181. No gene is listed for this step.
Step 2: IMP => Inosine. IMP + H2O <=> Inosine + Orthophosphate (R01126, EC 3.1.3.5). Catalysed by 5'/3'-nucleotidase: umpG (CGEO_0281).
Step 3: From the substrate of step 1: AMP => Adenosine. AMP + H2O <=> Adenosine + Orthophosphate (R00183, EC 3.1.3.5). Catalysed by 5'/3'-nucleotidase: umpG.
Step 4: Adenosine => Inosine. Adenosine + H2O <=> Inosine + Ammonia (R01560, EC 3.5.4.4). Catalysed by purine-nucleoside/S-methyl-5'-thioadenosine phosphorylase / adenosine deaminase: CGEO_0463.
Step 5: Inosine <=> Hypoxanthine. Inosine + Orthophosphate <=> Hypoxanthine + alpha-D-Ribose 1-phosphate (R01863, EC 2.4.2.1). Catalysed by purine-nucleoside/S-methyl-5'-thioadenosine phosphorylase / adenosine deaminase: CGEO_0463.
Step 6: Hypoxanthine => Xanthine. Reaction R01768 or R01769. No gene is listed for this step.
Step 7: Xanthine => Urate. Reaction R02103 or R02107. No gene is listed for this step.

Reaction sequence 6 (genes listed for only part of it)
Step 1: GMP => Guanosine. GMP + H2O <=> Guanosine + Orthophosphate (R01227, EC 3.1.3.5). Catalysed by 5'/3'-nucleotidase: umpG.
Step 2: Guanosine <=> Guanine. Guanosine + Orthophosphate <=> Guanine + alpha-D-Ribose 1-phosphate (R02147, EC 2.4.2.1). Catalysed by purine-nucleoside/S-methyl-5'-thioadenosine phosphorylase / adenosine deaminase: CGEO_0463.
Step 3: Guanine => Xanthine. Reaction R01676. No gene is listed for this step.
Step 4: Xanthine => Urate. Reaction R02103 or R02107. No gene is listed for this step.

Further reactions
  D-Ribose 5-phosphate => 5-Phospho-alpha-D-ribose 1-diphosphate. ATP + D-Ribose 5-phosphate <=> AMP + 5-Phospho-alpha-D-ribose 1-diphosphate (R01049, EC 2.7.6.1). Catalysed by ribose-phosphate pyrophosphokinase: prs (CGEO_0414).
  1-(5'-Phosphoribosyl)-5-amino-4-imidazolecarboxamide <=> 5-Amino-4-imidazolecarboxyamide. 1-(5'-Phosphoribosyl)-5-amino-4-imidazolecarboxamide + Diphosphate <=> 5-Amino-4-imidazolecarboxyamide + 5-Phospho-alpha-D-ribose 1-diphosphate (R04378, EC 2.4.2.7). Catalysed by adenine phosphoribosyltransferase: apt (CGEO_1351).
  dAMP <=> dADP. ATP + dAMP <=> ADP + dADP (R01547, EC 2.7.4.3). Catalysed by adenylate kinase: adk.
  dAMP <=> Deoxyadenosine. dAMP + H2O <=> Deoxyadenosine + Orthophosphate (R02088, EC 3.1.3.5). Catalysed by 5'/3'-nucleotidase: umpG.
  AMP <=> Adenine. AMP + Diphosphate <=> Adenine + 5-Phospho-alpha-D-ribose 1-diphosphate (R00190, EC 2.4.2.7). Catalysed by adenine phosphoribosyltransferase: apt.
  Adenosine <=> Adenine. Adenosine + Orthophosphate <=> Adenine + alpha-D-Ribose 1-phosphate (R01561, EC 2.4.2.1). Catalysed by purine-nucleoside/S-methyl-5'-thioadenosine phosphorylase / adenosine deaminase: CGEO_0463.
  Xanthine => Xanthosine 5'-phosphate. Xanthosine 5'-phosphate + Diphosphate <=> Xanthine + 5-Phospho-alpha-D-ribose 1-diphosphate (R02142, EC 2.4.2.22). Catalysed by xanthine phosphoribosyltransferase: CGEO_1100.
  Xanthosine 5'-phosphate => Xanthosine. Xanthosine 5'-phosphate + H2O <=> Xanthosine + Orthophosphate (R02719, EC 3.1.3.5). Catalysed by 5'/3'-nucleotidase: umpG.
  ADP => P1,P4-Bis(5'-adenosyl)tetraphosphate. ADP + ATP <=> Orthophosphate + P1,P4-Bis(5'-adenosyl)tetraphosphate (R00126, EC 2.7.7.53). Catalysed by ATP adenylyltransferase: CGEO_1129.
  3',5'-Cyclic AMP => AMP. 3',5'-Cyclic AMP + H2O <=> AMP (R00191, EC 3.1.4.17). Catalysed by 3',5'-cyclic-nucleotide phosphodiesterase: CGEO_0716.
  ATP => dATP. ATP + Formate <=> dATP + CO2 + H2O (R11634, EC 1.1.98.6). Catalysed by ribonucleoside-triphosphate reductase (formate): nrdD2 (CGEO_0085).
  Guanine => GMP. GMP + Diphosphate <=> Guanine + 5-Phospho-alpha-D-ribose 1-diphosphate (R01229, EC 2.4.2.22). Catalysed by xanthine phosphoribosyltransferase: CGEO_1100.
  dGTP => dGMP. dGTP + H2O <=> dGMP + Diphosphate (R01855, EC 3.6.1.-). Catalysed by XTP/dITP diphosphohydrolase: CGEO_1773.
  dGMP <=> Deoxyguanosine. dGMP + H2O <=> Deoxyguanosine + Orthophosphate (R01968, EC 3.1.3.5). Catalysed by 5'/3'-nucleotidase: umpG.
  dGMP <=> dGDP. ATP + dGMP <=> ADP + dGDP (R02090, EC 2.7.4.8). Catalysed by guanylate kinase: gmk.
  N6-Succino-2-amino-2'-deoxyadenylate => dZMP. N6-Succino-2-amino-2'-deoxyadenylate <=> dZMP + Fumarate (R12851, EC 4.3.2.2). Catalysed by adenylosuccinate lyase: purB.
  dZMP => dZDP. dZMP + ATP <=> dZDP + ADP (R12852, EC 2.7.4.8). Catalysed by guanylate kinase: gmk.
  dZDP => dZTP. dZDP + ATP <=> dZTP + ADP (R12853, EC 2.7.4.6). Catalysed by nucleoside-diphosphate kinase: ndk.
  GTP => Guanosine 3'-diphosphate 5'-triphosphate. ATP + GTP <=> AMP + Guanosine 3'-diphosphate 5'-triphosphate (R00429, EC 2.7.6.5). Catalysed by GTP diphosphokinase / guanosine-3',5'-bis(diphosphate) 3'-diphosphatase: spoT (CGEO_1403).
  Guanosine 3'-diphosphate 5'-triphosphate <=> Guanosine 3',5'-bis(diphosphate). Guanosine 3'-diphosphate 5'-triphosphate + H2O <=> Guanosine 3',5'-bis(diphosphate) + Orthophosphate (R03409, EC 3.6.1.11, 3.6.1.40). Catalysed by exopolyphosphatase / guanosine-5'-triphosphate,3'-diphosphate pyrophosphatase: gppA (CGEO_0317), CGEO_0596.
  Guanosine 3',5'-bis(diphosphate) <=> GDP. Guanosine 3',5'-bis(diphosphate) + H2O <=> GDP + Diphosphate (R00336, EC 3.1.7.2). Catalysed by GTP diphosphokinase / guanosine-3',5'-bis(diphosphate) 3'-diphosphatase: spoT.
  3',5'-Cyclic GMP => GMP. 3',5'-Cyclic GMP + H2O <=> GMP (R01234, EC 3.1.4.17). Catalysed by 3',5'-cyclic-nucleotide phosphodiesterase: CGEO_0716.
  GTP => dGTP. GTP + Formate <=> dGTP + CO2 + H2O (R11633, EC 1.1.98.6). Catalysed by ribonucleoside-triphosphate reductase (formate): nrdD2.
  IDP <=> ITP. ATP + IDP <=> ADP + ITP (R00722, EC 2.7.4.6). Catalysed by nucleoside-diphosphate kinase: ndk.
  ITP => IMP. ITP + H2O <=> IMP + Diphosphate (R00720, EC 3.6.1.66). Catalysed by XTP/dITP diphosphohydrolase: CGEO_1773.
  alpha-D-Ribose 1-phosphate <=> D-Ribose 5-phosphate (R01057, EC 5.4.2.2). Catalysed by phosphomannomutase / phosphoglucomutase: CGEO_0900.
  XTP => Xanthosine 5'-phosphate. XTP + H2O <=> Xanthosine 5'-phosphate + Diphosphate (R02720, EC 3.6.1.66). Catalysed by XTP/dITP diphosphohydrolase: CGEO_1773.
  dIDP <=> dITP. ATP + dIDP <=> ADP + dITP (R03530, EC 2.7.4.6). Catalysed by nucleoside-diphosphate kinase: ndk.
  dITP => 2'-Deoxyinosine 5'-phosphate. dITP + H2O <=> 2'-Deoxyinosine 5'-phosphate + Diphosphate (R03531, EC 3.6.1.66). Catalysed by XTP/dITP diphosphohydrolase: CGEO_1773.
  2',3'-Cyclic AMP => 3'-AMP. 2',3'-Cyclic AMP + H2O <=> 3'-AMP (R03537, EC 3.1.4.16). Catalysed by 2',3'-cyclic-nucleotide 2'-phosphodiesterase: CGEO_0668.
  3'-AMP => Adenosine. 3'-AMP + H2O <=> Adenosine + Orthophosphate (R01562, EC 3.1.3.6). Catalysed by 5'/3'-nucleotidase: umpG.
  2',3'-Cyclic GMP => Guanosine 3'-phosphate. 2',3'-Cyclic GMP + H2O <=> Guanosine 3'-phosphate (R05135, EC 3.1.4.16). Catalysed by 2',3'-cyclic-nucleotide 2'-phosphodiesterase: CGEO_0668.
  Guanosine 3'-phosphate => Guanosine. Guanosine 3'-phosphate + H2O <=> Guanosine + Orthophosphate (R02148, EC 3.1.3.6). Catalysed by 5'/3'-nucleotidase: umpG.
  Sulfate => Adenylyl sulfate. ATP + Sulfate <=> Diphosphate + Adenylyl sulfate (R00529, EC 2.7.7.4). Catalysed by sulfate adenylyltransferase: sat (CGEO_1462).
  Adenylyl sulfate => P1,P4-Bis(5'-adenosyl)tetraphosphate. Adenylyl sulfate + ATP <=> Sulfate + P1,P4-Bis(5'-adenosyl)tetraphosphate (R01618, EC 2.7.7.53). Catalysed by ATP adenylyltransferase: CGEO_1129.

Name of this pathway: Purine metabolism - Campylobacter geochelonis
KEGG pathway cgeo00230
Class: Metabolism > Nucleotide metabolism

Modules complete in this genome
  Adenine ribonucleotide biosynthesis, IMP => ADP,ATP (M00049)
  Guanine ribonucleotide biosynthesis, IMP => GDP,GTP (M00050)
  Deoxyribonucleotide biosynthesis, ADP/GDP/CDP/UDP => dATP/dGTP/dCTP/dUTP (M00053)
  PRPP biosynthesis, ribose-5P => PRPP (M00005)
